MapMan bin: Protein translocation > chloroplast > thylakoid membrane Tat translocation system > component cpTatC
Species: Digitaria exilis
Database: MapMan bin assignment (PLAZA 5.0)
Identifier: 23.1.6.1
Parent bin: Protein translocation > chloroplast > thylakoid membrane Tat translocation system

Genes assigned to this bin (2):
- Dexi5A01G0016360
- Dexi5B01G0016660
